oryzalexin A, B, and C biosynthesis

Organism: Panicum hallii
Source: PhalliiCyc enzyme list, placed on PMN pathways by enzyme name (computationally predicted pathway/genome database)

Reaction steps:
1. oryzalexin D + NAD(P)+ => oryzalexin B + NAD(P)H + H+ (EC 1.1.1.-; RXN-15466)
   enzyme: oryzalexin B synthase, encoded by Pahal.7G136600
2. oryzalexin B + NAD(P)+ => oryzalexin C + NAD(P)H + H+ (EC 1.1.1.-; RXN-15465)
   no enzyme is linked to this step in the database
3. oryzalexin D + NAD(P)+ => oryzalexin A + NAD(P)H + H+ (EC 1.1.1.-; RXN-15464)
   no enzyme is linked to this step in the database
4. oryzalexin A + NAD(P)+ => oryzalexin C + NAD(P)H + H+ (EC 1.1.1.-; RXN-15467)
   enzyme: oryzalexin C synthase, encoded by Pahal.7G136600

Genes (1): Pahal.7G136600

Identifier: PWY-7489
Pathway class: Terpenoid Phytoalexin Biosynthesis
Linked pathways: oryzalexin D -> oryzalexin D and E biosynthesis
Expected taxonomic range: Poaceae
Expected taxonomic range: Poaceae
References: PMID 20890488, 19662496, 20921179, 11935017, 11935018, 16381966, 17872948, 12005050, 21985968, 23795884, 17634747, 17480080

Summary (from the reference record of this pathway):
Oryzalexine such as oryzalexin A, oryzalexin B, oryzalexin C (this pathway) and oryzalexin D and oryzalexin E (see oryzalexin D and E biosynthesis) are inducible phytoalexins occurring in rice (Oryza sativa) which originate from geranylgeranyl diphosphate formed via the MEP-pathway (see superpathway of geranylgeranyl diphosphate biosynthesis II (via MEP)) [PMID 17634747]. They belong to the labdane-related diterpenoids [PMID 20890488] which have become an well researched subject because of the genetic clusters in rice which coordinate their biosyntheses [PMID 20921179] and are still considered a rare occurrence in the plant kingdom [PMID 19662496]. Oryzalexin A, oryzalexin B and oryzalexin C has been isolated from rice and shown to inhibit spore germination and germ tube growth of the blast fungus Pyricularia oryzae (now renamed to Magnaporthe grisea). Rice is one of the most important food plant in the world and the principal food crop in the lower-income countries which is mirrored in the extensive scientific literature, the sequencing of the genome of its two cultivars indica [PMID 11935017] and japonica [PMID 11935018] and the existence of curated databases involved in the annotation of genes, enzymes and pathways [PMID 16381966]. The oryzalexin A, B, and C biosynthesis pathway has been the subject of a PhD thesis which has not yet been published in peer reviewed journals and remains to be substantiated by the scientific community. However, the results are in line with published data [PMID 17872948, 12005050] and have been obtained by methods and materials used in other publications of the author (e.g. [PMID 21985968, 23795884]). The pathway describes the identification, purification, recombinant expression and biochemical characterization of oryzalexin synthases involved in the ketonization of oryzalexin D towards the formation of oryzalexin A, oryzalexin B and oryzalexin C. The enzymes in question have been codon optimized, N-terminally modified for bacterial expression and introduced to an modular metabolic engineered system in E. coli [PMID 17480080]. The three short chain dehydrogenase/reductases (SDR), i.e. MAS and its two paralogs MASL1 and MASL2 characterized in the study have the distinctive motifs typical for SDR's. MAS and MASL1 are also located in the gene cluster on chromosome 4 which coordinates the biosynthesis of momilactone A. MAS was shown to carry out the dehydrogenation of 3β-hydroxy-9β-pimara-7,15-diene-19,6β-olide at the 3-position yielding momilactone A as it has been shown before [PMID 17872948, 12005050] but was also able to catalyze the dehydrogenation of oryzalexin D and oryzalexin A at the 3-position yielding oryzalexin B and oryzalexin C, respectively. The same reactions are catalyzed by MASL1 indicating for the first time that genes (MAS, MASL1) of the momilactone biosynthetic gene cluster can act outside of a designated cluster. In contrary to MAS and MASL1 being restricted to the C3α-ketonization, MASL2 can carry out the hydroxyl oxidation at the C3α and C7β position of oryzalexin D yielding the respective ketone derivatives oryzalexin B and oryzalexin A. Moreover, MASL2 can further ketonize the 7β hydroxyl group of oryzalexin B and the 3α-hydroxyl group of oryzalexin A, in both cases forming oryzalexin C.
